Ubiquinone biosynthesis in Dromas ardeola

Class: Cofactor biosynthesis. Proteins placed by automatic annotation (unreviewed entries).

Other members. Genes: Coq8a (DROARD_R12644, A0A7K5X221), Coq9 (DROARD_R03216, A0A7K5XUB1)
